One subsystem of 10093 (GEMsforTrophicLevels), a genome-scale metabolic model of Mus pahari: 20 reactions and 14 genes.

1. HMR_4715, EC 2.7.1.33, 2.7.1.34
   ATP + pantetheine → ADP + H+ + phosphopantetheine  (mitochondria)
   Genes: Pank1 or Pank3 or Pank2 or Pank4
   Evidence: PMID 13163064, 15105273, 15659606

2. HMR_4499, EC 3.1.4.14
   H+ + mitoApo-[ACP] + phosphopantetheine → H2O + mitoACP  (mitochondria)
   Evidence: PMID 5553404, 5671058

3. HMR_4734, EC 2.7.7.3
   ATP + H+ + phosphopantetheine → dephospho-CoA + PPi  (mitochondria)
   Genes: Coasy
   Evidence: PMID 11923312, 11994049, 13163064, 15893380

4. HMR_4058, EC 2.7.1.24
   ATP + dephospho-CoA → ADP + CoA + H+  (mitochondria)
   Genes: Coasy
   Evidence: PMID 11923312, 11994049, 13163064, 15893380

5. HMR_4731, EC 2.7.1.33
   (R)-4-phosphopantothenoyl-cysteine + ADP + H+ ⇌ ATP + N-pantothenoylcysteine  (mitochondria)
   Genes: Pank1 or Pank3 or Pank2 or Pank4
   Evidence: PMID 10625688, 13630913, 15105273, 15659606, 16040613

6. HMR_4733, EC 4.1.1.36
   (R)-4-phosphopantothenoyl-cysteine + H+ → CO2 + phosphopantetheine  (mitochondria)
   Genes: Ppcdc
   Evidence: PMID 11923312, 13630913, 15893380, 4459135, 6061681

7. HMR_7731, EC 3.1.3.2
   CoA + H2O → dephospho-CoA + Pi  (lysosome)
   Genes: Acp2

8. HMR_3871, EC 2.7.1.24
   ATP + dephospho-CoA → ADP + CoA + H+  (cytosol)
   Genes: Coasy
   Evidence: PMID 11923312, 11994049, 13163064, 15893380

9. HMR_4498, EC 3.1.4.14
   [ACP] + H2O → apo-[ACP] + H+ + phosphopantetheine  (cytosol)
   Evidence: PMID 220505, 5671058

10. HMR_4500, EC 2.7.8.-
   apo-[ACP] + CoA → [ACP] + H+ + PAP  (cytosol)
   Genes: Aasdhppt
   Evidence: PMID 12815048, 4561013

11. HMR_4727, EC 2.7.7.3
   ATP + H+ + phosphopantetheine ⇌ dephospho-CoA + PPi  (cytosol)
   Genes: Coasy
   Evidence: PMID 11923312, 11994049, 13163064, 15893380

12. HMR_4732, EC 3.6.1.9
   dephospho-CoA + H2O → AMP + 2 H+ + phosphopantetheine  (cytosol)
   Genes: Enpp1 or Enpp3
   Evidence: PMID 11579996, 11946484

13. HMR_8792
   H2O + phosphopantetheine → pantetheine + Pi  (cytosol)

14. HMR_4714, EC 2.7.1.33, 2.7.1.34
   ATP + pantetheine → ADP + H+ + phosphopantetheine  (cytosol)
   Genes: Pank1 or Pank3 or Pank2 or Pank4
   Evidence: PMID 13163064, 15105273, 15659606

15. HMR_4717, EC 3.5.1.92
   H2O + pantetheine ⇌ cysteamine + pantothenate  (cytosol)
   Genes: Vnn1
   Evidence: PMID 13163064

16. HMR_4718, EC 2.7.1.33
   ATP + pantothenate → ADP + D-4-phosphopantothenate + H+  (cytosol)
   Genes: Pank1 or Pank3 or Pank2 or Pank4
   Evidence: PMID 10625688, 11923312, 13630913, 15105273, 15659606, 15893380, 16040613, 17242360, 2995137, 2999132, 4337331, 7084227

17. HMR_4723, EC 6.3.2.5
   CTP + cysteine + D-4-phosphopantothenate → (R)-4-phosphopantothenoyl-cysteine + CMP + H+ + PPi  (cytosol)
   Genes: Ppcs
   Evidence: PMID 11923312, 12906824, 15893380

18. HMR_4725, EC 4.1.1.36
   (R)-4-phosphopantothenoyl-cysteine + H+ → CO2 + phosphopantetheine  (cytosol)
   Genes: Ppcdc
   Evidence: PMID 11923312, 13630913, 15893380, 4459135, 6061681

19. HMR_4730, EC 2.7.1.33
   (R)-4-phosphopantothenoyl-cysteine + ADP + H+ ⇌ ATP + N-pantothenoylcysteine  (cytosol)
   Genes: Pank1 or Pank3 or Pank2 or Pank4
   Evidence: PMID 10625688, 13630913, 15105273, 15659606, 16040613

20. HMR_4716, EC 4.1.1.30
   H+ + N-pantothenoylcysteine → CO2 + pantetheine  (cytosol)
   Genes: Syce2 or Gcdh
   Evidence: PMID 13163064

Subsystem: Pantothenate and CoA biosynthesis